Gut microbiome atlas model msp_0653: Steroid hormone biosynthesis
Organism: Muribaculaceae bacterium sp2 (metagenomic species pangenome msp_0653)
6 reactions.
The model file names no subsystems; reactions are grouped by the subsystem or pathway that their identifiers have in BiGG, VMH, KEGG or MetaCyc, so a group may be only a fragment of its pathway.

reaction | equation | compartment | EC | gene rule | PMID
rxn01583: 5alpha-pregnane-3,20-dione:NADP+ 5-oxidoreductase | NADPH + H+ + Progesterone -> NADP + 5alpha-Pregnane-3,20-dione | cytosol | 1.3.1.30 | - | -
rxn02035: Cortisol:NADP+ 11-oxidoreductase | NADPH + H+ + Cortisone -> NADP + Cortisol | cytosol | 1.1.1.146 | - | -
rxn02718: Corticosterone:NADP+ 11-oxidoreductase | NADP + Corticosterone <-> NADPH + H+ + 11-Dehydrocorticosterone | cytosol | 1.1.1.146 | - | -
rxn03256: 11beta-Hydroxyandrost-4-ene-3,17-dione:NADP+ 11-oxidoreductase | NADP + 4-Androsten-11beta-ol-3,17-dione <-> NADPH + H+ + Adrenosterone | cytosol | 1.1.1.146 | - | -
rxn03310: Tetrahydrocorticosterone:NADP+ 11-oxidoreductase | NADP + Tetrahydrocorticosterone <-> NADPH + H+ + 5beta-Pregnane-3alpha,21-diol-11,20-dione | cytosol | 1.1.1.146 | - | -
rxn14322: 5alpha-Dihydrodeoxycorticosterone:NADP+ 5-oxidoreductase | NADPH + H+ + DOC <-> NADP + Allopregnane-21-ol-3,20-dione | cytosol | 1.3.1.30 | - | -